Triacylglycerol biosynthesis in Marinobacter confluentis

Class: Glycerolipid metabolism. Proteins placed by automatic annotation (unreviewed entries).

Member: diacylglycerol O-acyltransferase (EC 2.3.1.20). Genes: E5Q11_14935 (A0A4Z1BMC4), E5Q11_12035 (A0A4Z1BXW2), E5Q11_08985 (A0A4Z1C2M8), E5Q11_10110 (A0A4Z1CAI8), E5Q11_15130 (A0A4Z1CET8), E5Q11_09900 (A0A4Z1CIB5)
  an acyl-CoA + a 1,2-diacyl-sn-glycerol = a triacyl-sn-glycerol + CoA [RHEA:10868]
